Organism: Avicennia marina
Source: MapMan bin assignment (PLAZA 5.0)

Genes assigned to this bin (2):
- MSTRG.1375
- MSTRG.24195

MapMan bin: Cell wall organisation > cellulose > cellulose synthase complex (CSC) > secondary cell wall CSC > regulatory protein (TED)
Identifier: 21.1.1.5.1
Parent bin: Cell wall organisation > cellulose > cellulose synthase complex (CSC) > secondary cell wall CSC
